Tpt1l3
Organism: Rattus norvegicus (translated from human by orthology)
Identifier: A0A8I6GKA0

Regulation collected from pathway and interaction resources:
Plk1 inhibits (majority of sources) or activates Tpt1l3 [HPRD, HPRD-phos, NCI-PID, PhosphoNetworks, PhosphoPoint, PhosphoSite, RLIMS-P, SIGNOR, Sparser, Wang, dbPTM, iPTMnet, phosphoELM; PMID 12167714, 17287340, 18669648, 20068231, 25779659, 26597303, 29719201, 34472703, 21187478, 32232973]
Signalling regulators without a cited paper, each inhibits Tpt1l3: Serpine1 [Wang]
A0A0G2JSI8 regulates transcription of Tpt1l3 [HTRIdb; PMID 20610535]
A6KC47 induces transcription of Tpt1l3 [GEREDB, TRRUST, DoRothEA confidence D; PMID 19815065]
Creb1 (Cyclic AMP-responsive element-binding protein 1) induces transcription of Tpt1l3 [ExTRI, NTNU.Curated; PMID 16859841]
Foxp3 regulates transcription of Tpt1l3 [HTRIdb; PMID 20554955]
Binding partners, no direction known: Atp1a1 [HINT, HPRD, InnateDB, SPIKE; PMID 15383549, 16730713, 21278788]; Eef1a1 [HINT, HPRD, InnateDB; PMID 14623968, 27607350]; Eef1a1l1 [HINT, HPRD, InnateDB; PMID 14623968, 27607350]; Eef1a1l2 [HINT, HPRD, InnateDB; PMID 14623968, 27607350]; Eef1b2 [HINT, InnateDB; PMID 14623968, 25635048]; Ikbkg [InnateDB, Lit-BM-17; PMID 20098747]; Snx6 [HPRD, InnateDB, SPIKE; PMID 16730713, 16713569]; Tp53 [HINT, IntAct, Lit-BM-17; PMID 21081126, 22451927, 22157679]; Tpt1l3 [HINT, HPRD; PMID 11368327, 12149273, 18274553, 19570981, 26813996, 29216544]; Tsc22d1 [DOMINO, Lit-BM-17, SPIKE; PMID 18325344]; Vhl [HINT, SPIKE; PMID 17353931, 23387829, 17145710]; Xrcc6 [HINT, IntAct; PMID 22451927, 27607350]